Pathway: Glycine, serine and threonine metabolism - Mannheimia sp. USDA-ARS-USMARC-1261
KEGG pathway mvr00260
Organism: Mannheimia sp. USDA-ARS-USMARC-1261 (Prokaryotes > Bacteria > other Gammaproteobacteria > Mannheimia)
The steps and any description are KEGG's general ones. This genome's genes are matched to them by orthology.
Class: Metabolism > Amino acid metabolism

Serine is derived from 3-phospho-D-glycerate, an intermediate of glycolysis, and glycine is derived from serine. Threonine is an essential amino acid, which animals cannot synthesize. In bacteria and plants, threonine is derived from aspartate.

Threonine biosynthesis, aspartate => homoserine => threonine (module M00018, complete in this genome):
Step 1: L-Aspartate => 4-Phospho-L-aspartate. ATP + L-Aspartate <=> ADP + 4-Phospho-L-aspartate (R00480, EC 2.7.2.4). Catalysed by aspartate kinase: X781_11510; bifunctional aspartokinase / homoserine dehydrogenase 1: X781_6270.
Step 2: 4-Phospho-L-aspartate => L-Aspartate 4-semialdehyde. L-Aspartate 4-semialdehyde + Orthophosphate + NADP+ <=> 4-Phospho-L-aspartate + NADPH + H+ (R02291, EC 1.2.1.11). Catalysed by aspartate-semialdehyde dehydrogenase: X781_6340.
Step 3: L-Aspartate 4-semialdehyde <=> L-Homoserine. L-Homoserine + NAD+ <=> L-Aspartate 4-semialdehyde + NADH + H+ (R01773, EC 1.1.1.3). Catalysed by bifunctional aspartokinase / homoserine dehydrogenase 1: X781_6270. Alternatively: L-Homoserine + NADP+ <=> L-Aspartate 4-semialdehyde + NADPH + H+ (R01775, EC 1.1.1.3). Catalysed by bifunctional aspartokinase / homoserine dehydrogenase 1: X781_6270.
Step 4: L-Homoserine => O-Phospho-L-homoserine. ATP + L-Homoserine <=> ADP + O-Phospho-L-homoserine (R01771, EC 2.7.1.39). Catalysed by homoserine kinase: X781_6260.
Step 5: O-Phospho-L-homoserine => L-Threonine. O-Phospho-L-homoserine + H2O <=> L-Threonine + Orthophosphate (R01466, EC 4.2.3.1). Catalysed by threonine synthase: X781_2940.

Serine biosynthesis, glycerate-3P => serine (module M00020, complete in this genome):
Step 1: 3-Phospho-D-glycerate <=> 3-Phosphonooxypyruvate. 3-Phospho-D-glycerate + NAD+ <=> 3-Phosphonooxypyruvate + NADH + H+ (R01513, EC 1.1.1.95). Catalysed by D-3-phosphoglycerate dehydrogenase / 2-oxoglutarate reductase: X781_19780.
Step 2: 3-Phosphonooxypyruvate <=> O-Phospho-L-serine. O-Phospho-L-serine + 2-Oxoglutarate <=> 3-Phosphonooxypyruvate + L-Glutamate (R04173, EC 2.6.1.52). Catalysed by phosphoserine aminotransferase: X781_11430.
Step 3: O-Phospho-L-serine => L-Serine. O-Phospho-L-serine + H2O <=> L-Serine + Orthophosphate (R00582, EC 3.1.3.3). Catalysed by phosphoserine phosphatase: X781_18360.

Further reactions:
L-Aspartate 4-semialdehyde => L-2,4-Diaminobutanoate. L-Glutamate + L-Aspartate 4-semialdehyde <=> 2-Oxoglutarate + L-2,4-Diaminobutanoate (R06977, EC 2.6.1.76). Catalysed by diaminobutyrate-2-oxoglutarate transaminase: X781_21440.
Glycine <=> L-Serine. 5,10-Methylenetetrahydrofolate + Glycine + H2O <=> Tetrahydrofolate + L-Serine (R00945, EC 2.1.2.1). Catalysed by glycine hydroxymethyltransferase: X781_17620.
L-Serine => Pyruvate. L-Serine <=> Pyruvate + Ammonia (R00220, EC 4.3.1.17, 4.3.1.19). Catalysed by L-serine dehydratase: X781_8570; threonine dehydratase: X781_19810.
Dihydrolipoylprotein => Lipoylprotein. Dihydrolipoylprotein + NAD+ <=> Lipoylprotein + NADH + H+ (R03815, EC 1.8.1.4). Catalysed by dihydrolipoyl dehydrogenase: X781_13870.
L-2,4-Diaminobutanoate => 1,3-Diaminopropane. L-2,4-Diaminobutanoate <=> 1,3-Diaminopropane + CO2 (R07650, EC 4.1.1.86). Catalysed by L-2,4-diaminobutyrate decarboxylase: X781_21410.
L-Allothreonine => L-2-Amino-3-oxobutanoic acid. L-Allothreonine + NADP+ <=> L-2-Amino-3-oxobutanoic acid + NADPH + H+ (R10851, EC 1.1.1.381). Catalysed by 3-hydroxy acid dehydrogenase / malonic semialdehyde reductase: X781_13150.
L-Threonine => 2-Oxobutanoate. L-Threonine <=> 2-Oxobutanoate + Ammonia (R00996, EC 4.3.1.19). Catalysed by threonine dehydratase: X781_19810.
L-Serine <=> D-Serine (R00589, EC 5.1.1.10). Catalysed by amino-acid racemase: X781_3880.
L-Serine => Phosphatidylserine. CDP-diacylglycerol + L-Serine <=> CMP + Phosphatidylserine (R01800, EC 2.7.8.8). Catalysed by CDP-diacylglycerol---serine O-phosphatidyltransferase: X781_19710.
L-Serine => L-Tryptophan. L-Serine + Indoleglycerol phosphate <=> L-Tryptophan + D-Glyceraldehyde 3-phosphate + H2O (R02722, EC 4.2.1.20). Catalysed by tryptophan synthase alpha chain: X781_13130; tryptophan synthase beta chain: X781_13140.
D-Glycerate <=> Hydroxypyruvate. D-Glycerate + NAD+ <=> Hydroxypyruvate + NADH + H+ (R01388, EC 1.1.1.29). Catalysed by glycerate dehydrogenase: X781_17210.
D-Glycerate => 2-Phospho-D-glycerate. D-Glycerate + ATP <=> 2-Phospho-D-glycerate + ADP (R08572, EC 2.7.1.165). Catalysed by glycerate 2-kinase: X781_1240.
2-Phospho-D-glycerate <=> 3-Phospho-D-glycerate (R01518, EC 5.4.2.11). Catalysed by 2,3-bisphosphoglycerate-dependent phosphoglycerate mutase: X781_10390.

Modules complete in this genome:
Serine biosynthesis, glycerate-3P => serine (M00020)
Threonine biosynthesis, aspartate => homoserine => threonine (M00018)
